One subsystem of ccrgem Chondrus 1.3, a genome-scale metabolic model of Chondrus crispus: 20 reactions and 17 genes.

1. Trehalose 6-phosphate synthase, family GT20 / Trehalose 6-phosphate phosphatase
   6-O-trans-keto-mycolyl-trehalose 6-phosphate + H2O → phosphate + trehalose-trans-keto-mono-mycolate  (cytosol)
   Genes: (CHC_T00002090001_1) or (CHC_T00009495001_1) or (CHC_T00010201001_1) or (CHC_T00008273001) or (CHC_T00010201001) or (CHC_T00009495001)

2. Trehalose 6-phosphate synthase, family GT20 / Trehalose 6-phosphate phosphatase
   6-O-cis-keto-mycolyl-trehalose 6-phosphate + H2O → phosphate + trehalose-cis-keto-mono-mycolate  (cytosol)
   Genes: (CHC_T00002090001_1) or (CHC_T00009495001_1) or (CHC_T00010201001_1) or (CHC_T00008273001) or (CHC_T00010201001) or (CHC_T00009495001)

3. Trehalose 6-phosphate synthase, family GT20 / Trehalose 6-phosphate phosphatase
   6-O-cis-methoxy-mycolyl-trehalose 6-phosphate + H2O → phosphate + trehalose-cis-methoxy-mono-mycolate  (cytosol)
   Genes: (CHC_T00002090001_1) or (CHC_T00009495001_1) or (CHC_T00010201001_1) or (CHC_T00008273001) or (CHC_T00010201001) or (CHC_T00009495001)

4. trans-hexacos-2-enoyl-[acp] reductase
   a trans-hexacos-2-enoyl-[acp] + NADH + H+ → NAD+ + a cerotoyl-[acp]  (cytosol)
   Genes: CHC_T00009325001_1

5. cis-cyclopropane-Δ19-37-hydroxy-38-methyl-C57:1-[acp] synthase
   a cis-delta19-37-methoxy-38-methyl-C57:1-[acp] + S-adenosyl-L-methionine → a cis-methoxy-C59-meroacyl-[acp] + H+ + S-adenosyl-L-homocysteine  (cytosol)
   Genes: (CHC_T00005488001_1) or (CHC_T00003092001_1) or (CHC_T00006042001_1) or (CHC_T00009019001)

6. Beta-ketoacyl synthase
   a stearoyl-[acp] + malonyl-CoA + H+ → CO2 + CoA + a 3-oxo-arachidoyl-[acp]  (cytosol)
   Genes: (CHC_T00009465001_1) or (CHC_T00009465001)

7. 3-oxoacyl-(acyl-carrier-protein) reductase
   NADPH + H+ + a 3-oxo-arachidoyl-[acp] → a (3R)-3-hydroxyarachidoyl-[acp] + NADP+  (cytosol)
   Genes: (CHC_T00008557001) or (CHC_T00008477001) or (CHC_T00008496001) or (CHC_T00008517001_1)

8. 3-hydroxyarchidoyl-[acp] dehydrase
   a (3R)-3-hydroxyarachidoyl-[acp] → H2O + a trans-eicos-2-enoyl-[acp]  (cytosol)

9. trans-eicos-2-enoyl-[acyl-carrier protein] reductase (NADPH, B-specific)
   a trans-eicos-2-enoyl-[acp] + H+ + NADH → an arachidoyl-[acp] + NAD+  (cytosol)
   Genes: CHC_T00009325001_1

10. Beta-ketoacyl synthase
   an arachidoyl-[acp] + malonyl-CoA + H+ → CO2 + CoA + a 3-oxo-behenoyl-[acp]  (cytosol)
   Genes: (CHC_T00009465001_1) or (CHC_T00009465001)

11. 3-oxobehenoyl-[acyl-carrier protein] reductase
   NADPH + H+ + a 3-oxo-behenoyl-[acp] → NADP+ + a (3R)-3-hydroxybehenoyl-[acp]  (cytosol)
   Genes: (CHC_T00008557001) or (CHC_T00008477001) or (CHC_T00008496001) or (CHC_T00008517001_1)

12. Trehalose 6-phosphate synthase, family GT20 / Trehalose 6-phosphate phosphatase
   6-O-α-mycolyl-trehalose 6-phosphate + H2O → α, α'-trehalose 6-α-mycolate + phosphate  (cytosol)
   Genes: (CHC_T00002090001_1) or (CHC_T00009495001_1) or (CHC_T00010201001_1) or (CHC_T00008273001) or (CHC_T00010201001) or (CHC_T00009495001)

13. trans-docos-2-enoyl-[acyl-carrier protein] reductase (NADPH, B-specific)
   a trans-docos-2-enoyl-[acp] + NADH + H+ → a behenoyl-[acp] + NAD+  (cytosol)
   Genes: CHC_T00009325001_1

14. 3-oxo-lignoceroyl-[acyl-carrier protein] synthase
   a behenoyl-[acp] + H+ + malonyl-CoA → CO2 + CoA + a 3-oxo-lignoceroyl-[acp]  (cytosol)
   Genes: (CHC_T00009465001_1) or (CHC_T00009465001)

15. 3-oxo-lignoceroyl-[acyl-carrier protein] reductase
   a 3-oxo-lignoceroyl-[acp] + H+ + NADPH → a (3R)-3-hydroxylignoceroyl-[acp] + NADP+  (cytosol)
   Genes: (CHC_T00008557001) or (CHC_T00008477001) or (CHC_T00008496001) or (CHC_T00008517001_1)

16. Trehalose 6-phosphate synthase, family GT20 / Trehalose 6-phosphate phosphatase
   H2O + 6-O-trans-methoxy-mycolyl-trehalose 6-phosphate → trehalose-trans-methoxy-mono-mycolate + phosphate  (cytosol)
   Genes: (CHC_T00002090001_1) or (CHC_T00009495001_1) or (CHC_T00010201001_1) or (CHC_T00008273001) or (CHC_T00010201001) or (CHC_T00009495001)

17. trans-tetracos-2-enoyl-[acyl-carrier protein] reductase
   a trans-tetracos-2-enoyl-[acp] + H+ + NADH → NAD+ + a lignoceroyl-[acp]  (cytosol)
   Genes: CHC_T00009325001_1

18. Beta-ketoacyl synthase
   a lignoceroyl-[acp] + H+ + malonyl-CoA → a 3-oxo-cerotoyl-[acp] + CoA + CO2  (cytosol)
   Genes: (CHC_T00009465001_1) or (CHC_T00009465001)

19. 3-oxoacyl-[acyl-carrier-protein] reductase
   a 3-oxo-cerotoyl-[acp] + H+ + NADPH → NADP+ + a (3R)-3-hydroxycerotoyl-[acp]  (cytosol)
   Genes: (CHC_T00008557001) or (CHC_T00008477001) or (CHC_T00008496001) or (CHC_T00008517001_1)

20. cis-Δ21-39-hydroxy-40-methyl-C59:1-[acp] reductase
   a cis-delta21-39-oxo-40-methyl-C59:1-[acp] + S-adenosyl-L-methionine → H+ + a cis-keto-C60-meroacyl-[acp] + S-adenosyl-L-homocysteine  (cytosol)
   Genes: (CHC_T00005488001_1) or (CHC_T00003092001_1) or (CHC_T00006042001_1) or (CHC_T00009019001)

Genes: CHC_T00002090001_1, CHC_T00009495001_1, CHC_T00010201001_1, CHC_T00008273001, CHC_T00010201001, CHC_T00009495001, CHC_T00009465001_1, CHC_T00009465001, CHC_T00008557001, CHC_T00008477001, CHC_T00008496001, CHC_T00008517001_1, CHC_T00009325001_1, CHC_T00005488001_1, CHC_T00003092001_1, CHC_T00006042001_1, CHC_T00009019001

Subsystem: mycolate biosynthesis